Organism: Solanum tuberosum
Source: MapMan bin assignment (Mercator4 v7, UniTato)

Genes assigned to this bin (2):
- Soltu.DM.09G023110
- Soltu.DM.09G023120

MapMan bin: 29 > 5 > 2 > 5
Identifier: 29.5.2.5
Parent bin: Plant organogenesis > flower formation > autonomous floral-promotion pathway
